Quorum sensing - Thermococcus kodakarensis
KEGG pathway tko02024
Organism: Thermococcus kodakarensis (Prokaryotes > Archaea > Methanobacteriota > Thermococcus)
Projected from a reference pathway through KEGG orthologs, so not all of it need apply to this organism.
Class: Cellular Processes > Cellular community - prokaryotes

Quorum sensing (QS) is a regulatory system that allows bacteria to share information about cell density and adjust gene expression accordingly. All QS bacteria produce and release chemical signal molecules called autoinducers (AIs) that increase in concentration as a function of cell density. The most commonly studied AIs belong to one of the following three categories: acylated homoserine lactones, also referred to as AI-1, used by Gram-negative bacteria; peptide signals, used by Gram-positive bacteria; and AI-2, used by both Gram-negative and Gram-positive bacteria. QS can be divided into at least 4 steps: production of AIs by the bacterial cell; release of AIs, either actively or passively, into the surrounding environment; recognition of AIs by specific receptors; and leading to changes in gene regulation once they exceed a threshold concentration. The processes controlled by QS include virulence, competence, conjugation, antibiotic production, motility, sporulation, and biofilm formation.

Genes:
  TK0254: anthranilate synthase [K01657; EC 4.1.3.27]
  TK0255: anthranilate synthase [K01658; EC 4.1.3.27]
  TK0424: riboflavin biosynthesis protein RibD [K11752; EC 3.5.4.26, 1.1.1.193]
  TK1804: ABC-type dipeptide/oligopeptide transport system [K02035]
  TK1760: ABC-type dipeptide/oligopeptide transport system [K02035]
  TK1861: ABC-type dipeptide/oligopeptide transport system [K02033]
  TK1759: ABC-type dipeptide/oligopeptide transport system [K02033]
  TK2058: ABC-type dipeptide/oligopeptide transport system [K02033]
  TK1803: ABC-type dipeptide/oligopeptide transport system [K02033]
  TK1860: ABC-type dipeptide/oligopeptide transport system [K02034]
  TK1758: ABC-type dipeptide/oligopeptide transport system [K02034]
  TK2057: ABC-type dipeptide/oligopeptide transport system [K02034]
  TK1802: ABC-type dipeptide/oligopeptide transport system [K02034]
  TK1757: ABC-type dipeptide/oligopeptide transport system [K02031]
  TK1801: ABC-type dipeptide/oligopeptide transport system [K02031]
  TK1756: ABC-type dipeptide/oligopeptide transport system [K02032]
  TK1800: ABC-type dipeptide/oligopeptide transport system [K02032]
  TK1518: preprotein translocase [K03076]
  TK0653: signal recognition particle GTPase [K03110]
  TK1486: signal recognition particle [K03106; EC 3.6.5.4]

Compounds on the reference map, across all species:
Oxygen; Orthophosphate; Sulfate; Succinate semialdehyde; 4-Aminobutanoate; L-Noradrenaline; L-Adrenaline; L-Fucose; N-Butyryl-L-homoserine lactone; N-(3-Oxooctanoyl)homoserine lactone; N-Heptanoylhomoserine lactone; N-(3-Hydroxy-7-cis-tetradecenoyl)homoserine lactone; 2-Heptyl-3-hydroxy-quinolone; AI-2; 3',5'-Cyclic diGMP; CAI-1; N-Acyl-L-homoserine lactone; cis-11-Methyl-2-dodecenoic acid; 2-Heptyl-4(1H)-quinolone; N-(4-Coumaroyl)-L-homoserine lactone; (4S)-4-Hydroxy-5-phosphooxypentane-2,3-dione; N-(3-Hydroxybutanoyl)-L-homoserine lactone; N-Hexanoyl-L-homoserine lactone; N-(3-Oxohexanoyl)-L-homoserine lactone; N-Octanoyl-L-homoserine lactone; N-3-Hydroxyoctanoyl-L-homoserine lactone; N-3-Oxo-dodecanoyl-L-homoserine lactone; cis-2-Dodecenoic acid; AIP-1; CSP; CSP; Blp; SHP2; SHP3; cCF10; iCF10; cAD1; iAD1; ComX pheromone; PhrA pentapeptide; PhrC pentapeptide; PhrE pentapeptide; PhrF pentapeptide; PhrG pentapeptide; PhrH pentapeptide; PhrK pentapeptide; NprX peptide; PapR peptide; AIP-2; AIP-3; AIP-4; AgrD peptide; AgrD1 peptide; GBAP; R-THMF
